Pathway: Peroxisome - Acinetobacter indicus
KEGG pathway aid04146
Organism: Acinetobacter indicus (Prokaryotes > Bacteria > other Gammaproteobacteria > Acinetobacter)
Projected from a reference pathway through KEGG orthologs, so not all of it need apply to this organism.
Class: Cellular Processes > Transport and catabolism

Peroxisomes are essential organelles that play a key role in redox signalling and lipid homeostasis. They contribute to many crucial metabolic processes such as fatty acid oxidation, biosynthesis of ether lipids and free radical detoxification. The biogenesis of peroxisomes starts with the early peroxins PEX3, PEX16 and PEX19 and proceeds via several steps. The import of membrane proteins into peroxisomes needs PEX19 for recognition, targeting and insertion via docking at PEX3. Matrix proteins in the cytosol are recognized by peroxisomal targeting signals (PTS) and transported to the docking complex at the peroxisomal membrane. Peroxisomes' deficiencies lead to severe and often fatal inherited peroxisomal disorders (PD). PDs are usually classified in two groups. The first group is disorders of peroxisome biogenesis which include Zellweger syndrome, and the second group is single peroxisomal enzyme deficiencies.

[Genes]
- CTZ23_03465: CoA transferase [K01796; EC 5.1.99.4]
- CTZ23_14390: long-chain fatty acid--CoA ligase [K01897; EC 6.2.1.3]
- CTZ23_02430: NAD(+) diphosphatase [K03426; EC 3.6.1.22]
- CTZ23_04690: NAD(+) diphosphatase [K03426; EC 3.6.1.22]
- CTZ23_02985: NADP-dependent isocitrate dehydrogenase [K00031; EC 1.1.1.42]
- CTZ23_05305: NADP-dependent isocitrate dehydrogenase [K00031; EC 1.1.1.42]
- CTZ23_09305: hydroxymethylglutaryl-CoA lyase [K01640; EC 4.1.3.4]
- CTZ23_00365: catalase [K03781; EC 1.11.1.6]
- CTZ23_02810: catalase HPII [K03781; EC 1.11.1.6]
- CTZ23_13265: catalase [K03781; EC 1.11.1.6]
- CTZ23_01700: superoxide dismutase [K04565; EC 1.15.1.1]
- CTZ23_10235: superoxide dismutase [K04564; EC 1.15.1.1]

[Related pathways]
- Fatty acid degradation; Purine metabolism; Glycerophospholipid metabolism; Ether lipid metabolism; Terpenoid backbone biosynthesis
